3-deoxy-D-manno-octulosonate biosynthesis in Sulfuriroseicoccus oceanibius

Class: Carbohydrate biosynthesis. Proteins placed by automatic annotation (unreviewed entries).

Sub-pathway: 3-deoxy-D-manno-octulosonate from D-ribulose 5-phosphate
Step 2 of 3: 3-deoxy-8-phosphooctulonate synthase (EC 2.5.1.55). Genes: kdsA (G3M56_003220, A0A6B3L9D3)
  D-arabinose 5-phosphate + phosphoenolpyruvate + H2O = 3-deoxy-alpha-D-manno-2-octulosonate-8-phosphate + phosphate [RHEA:14053]
